RNA biosynthesis > RNA polymerase II-dependent transcription > transcription elongation > ELONGATOR transcription elongation complex > associated regulatory component DRL1
Populus trichocarpa, MapMan bin assignment (PLAZA 5.0)

Identifier: 15.3.5.2.7
Parent bin: RNA biosynthesis > RNA polymerase II-dependent transcription > transcription elongation > ELONGATOR transcription elongation complex

Genes assigned to this bin (1):
- LOC7471051 (protein KTI12 homolog)
